Heme A biosynthesis in Aurantiacibacter atlanticus

Class: Porphyrin-containing compound metabolism. Proteins placed by automatic annotation (unreviewed entries).

Sub-pathway: heme A from heme O
Step 1 of 1: heme a synthase (EC 1.17.99.9). Genes: ctaA (CP97_01970, A0A0H4V989)
  Fe(II)-heme o + 2 A + H2O = Fe(II)-heme a + 2 AH2 [RHEA:63388]
